L-proline biosynthesis in Chitinophaga agrisoli

Class: Amino-acid biosynthesis. Proteins placed by automatic annotation (unreviewed entries).

Sub-pathway: L-glutamate 5-semialdehyde from L-glutamate
Step 2 of 2: glutamate-5-semialdehyde dehydrogenase (EC 1.2.1.41). Genes: proA (F0L74_30055, A0A5B2VMU8)
  L-glutamate 5-semialdehyde + phosphate + NADP(+) = L-glutamyl 5-phosphate + NADPH + H(+) [RHEA:19541]

Sub-pathway: L-proline from L-glutamate 5-semialdehyde
Step 1 of 1: pyrroline-5-carboxylate reductase (EC 1.5.1.2). Genes: proC (F0L74_02915, A0A5B2W238)
  L-proline + NAD(+) = (S)-1-pyrroline-5-carboxylate + NADH + 2 H(+) [RHEA:14105]
  L-proline + NADP(+) = (S)-1-pyrroline-5-carboxylate + NADPH + 2 H(+) [RHEA:14109]

Not placed at a step:
Other members. Genes: rocD (F0L74_20215, A0A5B2VHE8)
